A KEGG organism pathway
Organism: Molossus molossus (Pallas's mastiff bat) (Eukaryotes > Animals > Mammals > Chiroptera)
Derived from the reference map by orthology, which does not show that the pathway is active here.

## Interactions and regulation (reference wiring, genes placed by orthology)
  Key: -> activation, -| inhibition, => induced expression, =| repressed expression, --- binding, -+- dissociation, ..> indirect effect, -/- lost interaction, ... state change.
  EGFR -> SHC1
  SHC1 -> SOS2/SOS1
  SOS2/SOS1 -> KRAS
  KRAS -> BRAF
  BRAF --- YWHAB group (YWHAB, YWHAQ, YWHAZ, 118627272 [YWHAB_Q_Z], 118635359 [YWHAB_Q_Z], 118636127 [YWHAB_Q_Z])
  BRAF phosphorylates MAP2K1
  MAP2K1 phosphorylates MAPK1/MAPK3
  MAPK1/MAPK3 -| CIC; TLE6 group (TLE6, TLE3, TLE1, TLE7, TLE2, 118630279 [GRO]); ETV7/ETV6 (phosphorylation)
  MAPK1/MAPK3 phosphorylates ETS1
  ETS1 => PROX1
  TLE6 group =| NR2E1
  CIC =| NR2E1
  ETV7/ETV6 =| PROX1
  RASA1 -| KRAS
  ROS1 -> GRB2; PTPN11
  GRB2 -> SOS2/SOS1
  PTPN11 -> GRB2
  SPRY2 -| GRB2
  SPRY2 -> RASA3
  RASA3 -| KRAS
  PPP2CB/PPP2CA dephosphorylates KSR2 and BRAF
  KSR2 --- YWHAB group
  CNKSR2 -> BRAF
  CNKSR2 --- SAMD10/SAMD12
  IPO7 -> MAPK1/MAPK3
  XPO1 -| ETV7/ETV6
  SIAH1 group (SIAH1, 118635651 [SIAH1], 118635984 [SIAH1], 118636054 [SIAH1], 118636057 [SIAH1]) --- TBL1XR1/TBL1X
  SIAH1 group -> UBE2D3 group (UBE2D3, UBE2D2, UBE2D1, 118632189 [UBE2D], 118635861 [UBE2D], 118635956 [UBE2D], 118635965 [UBE2D], 118636090 [UBE2D], 118636093 [UBE2D], 118636094 [UBE2D], 118636097 [UBE2D], 118636211 [UBE2D], 118636685 [UBE2D], 118640865 [UBE2D])
  FRK phosphorylates DOK2
  SRC phosphorylates DOK2
  TEC phosphorylates DOK2
  RREB1 -| JUN
  JUN => BMP4/118618825 [BMP4]; PFN3 group (PFN3, PFN2, PFN4, PFN1); DUSP10
  DUSP10 -| MAPK9/MAPK8/MAPK10 (dephosphorylation)
  MAPK9/MAPK8/MAPK10 phosphorylates JUN
  MAPK9/MAPK8/MAPK10 -| ETV7/ETV6 (phosphorylation)
  ETV7/ETV6 =| BMP4/118618825 [BMP4]; PFN3 group; DUSP10
  RAC1 -> TNIK; MAP3K9
  TNIK phosphorylates MAP3K9 and MAP3K7
  TNIK --- TRAF6
  TRAF6 --- MAP3K7
  MAP3K7 phosphorylates MAP2K7 and MAP2K4
  MAP2K4 phosphorylates MAPK9/MAPK8/MAPK10
  MAP2K7 phosphorylates MAPK9/MAPK8/MAPK10
  MAP3K9 phosphorylates MAP2K7
  PPM1B -| MAP3K9; MAP3K7 (dephosphorylation)
  STRN/STRN4/STRN3 --- MAPK9/MAPK8/MAPK10; MAP2K7; JUN
  CYLD -> TRAF6
  TAB2 --- TRAF6; MAP3K7
  MAP3K4 phosphorylates MAP2K3
  MAP2K3 phosphorylates MAPK13 group (MAPK13, MAPK14, MAPK12, MAPK11)
  MAPK13 group phosphorylates ATF2 and MEF2A
  MAPK13 group => TBX2 (indirect effect)
  ATF2 => DUOX2/DUOX1
  MEF2A => SOD2
  MAP3K5 phosphorylates MAP2K3
  MAP3K7 phosphorylates MAP2K3
  MAP3K9 phosphorylates MAP2K3
  BMP4/118618825 [BMP4] -> BMPR1B
  BMPR1B ..> MAPK13 group

## Genes
  ETS1 (118639983): protein C-ets-1 isoform X1 [K02678]
  SOS2 (118616724): son of sevenless homolog 2 isoform X1 [K03099]
  SOS1 (118630966): son of sevenless homolog 1 isoform X1 [K03099]
  TRAF6 (118628151): TNF receptor-associated factor 6 isoform X1 [K03175; EC 2.3.2.27]
  ETV7 (118621949): transcription factor ETV7 [K03211]
  ETV6 (118622930): transcription factor ETV6 isoform X1 [K03211]
  RASA1 (118642904): ras GTPase-activating protein 1 isoform X1 [K04352]
  EGFR (118620077): epidermal growth factor receptor [K04361; EC 2.7.10.1]
  GRB2 (118633806): growth factor receptor-bound protein 2 [K04364]
  BRAF (118619570): serine/threonine-protein kinase B-raf isoform X1 [K04365; EC 2.7.11.1]
  MAP2K1 (118628434): dual specificity mitogen-activated protein kinase kinase 1 [K04368; EC 2.7.12.2]
  MAPK1 (118640210): mitogen-activated protein kinase 1 [K04371; EC 2.7.11.24]
  MAPK3 (118642307): mitogen-activated protein kinase 3 isoform X1 [K04371; EC 2.7.11.24]
  PPP2CB (118622832): serine/threonine-protein phosphatase 2A catalytic subunit beta isoform [K04382; EC 3.1.3.16]
  PPP2CA (118643693): serine/threonine-protein phosphatase 2A catalytic subunit alpha isoform [K04382; EC 3.1.3.16]
  RAC1 (118616519): ras-related C3 botulinum toxin substrate 1 [K04392]
  TAB2 (118620813): TGF-beta-activated kinase 1 and MAP3K7-binding protein 2 [K04404]
  MAP3K9 (118633491): mitogen-activated protein kinase kinase kinase 9 [K04417; EC 2.7.11.25]
  MAP3K5 (118620900): mitogen-activated protein kinase kinase kinase 5 isoform X1 [K04426; EC 2.7.11.25]
  MAP3K7 (118621083): mitogen-activated protein kinase kinase kinase 7 isoform X1 [K04427; EC 2.7.11.25]
  MAP3K4 (118621085): mitogen-activated protein kinase kinase kinase 4 isoform X1 [K04428; EC 2.7.11.25]
  MAP2K4 (118633861): dual specificity mitogen-activated protein kinase kinase 4 isoform X1 [K04430; EC 2.7.12.2]
  MAP2K7 (118615560): dual specificity mitogen-activated protein kinase kinase 7 isoform X1 [K04431; EC 2.7.12.2]
  MAP2K3 (118641294): dual specificity mitogen-activated protein kinase kinase 3 isoform X1 [K04432; EC 2.7.12.2]
  MAPK9 (118615122): mitogen-activated protein kinase 9 isoform X1 [K04440; EC 2.7.11.24]
  MAPK8 (118632456): mitogen-activated protein kinase 8 isoform X1 [K04440; EC 2.7.11.24]
  MAPK10 (118642157): mitogen-activated protein kinase 10 isoform X1 [K04440; EC 2.7.11.24]
  MAPK13 (118621004): mitogen-activated protein kinase 13 [K04441; EC 2.7.11.24]
  MAPK14 (118621005): mitogen-activated protein kinase 14 isoform X1 [K04441; EC 2.7.11.24]
  MAPK12 (118641186): mitogen-activated protein kinase 12 [K04441; EC 2.7.11.24]
  MAPK11 (118641187): mitogen-activated protein kinase 11 [K04441; EC 2.7.11.24]
  JUN (118627223): transcription factor AP-1 [K04448]
  ATF2 (118625175): cyclic AMP-dependent transcription factor ATF-2 isoform X1 [K04450]
  PPM1B (118630446): protein phosphatase 1B isoform X1 [K04461; EC 3.1.3.16]
  TLE6 (118615763): transducin-like enhancer protein 6 isoform X1 [K04497]
  TLE3 (118616855): transducin-like enhancer protein 3 isoform X1 [K04497]
  TLE1 (118629728): transducin-like enhancer protein 1 isoform X1 [K04497]
  118630279: transducin-like enhancer protein 4 isoform X1 [K04497]
  TLE7 (118638250): transducin-like enhancer protein 7 [K04497]
  TLE2 (118643686): transducin-like enhancer protein 2 isoform X1 [K04497]
  118635651: E3 ubiquitin-protein ligase Siah1-like [K04506; EC 2.3.2.27]
  118635984: E3 ubiquitin-protein ligase Siah1-like [K04506; EC 2.3.2.27]
  118636054: E3 ubiquitin-protein ligase Siah1-like [K04506; EC 2.3.2.27]
  118636057: E3 ubiquitin-protein ligase Siah1-like [K04506; EC 2.3.2.27]
  SIAH1 (118639149): E3 ubiquitin-protein ligase SIAH1 [K04506; EC 2.3.2.27]
  TBL1XR1 (118617250): F-box-like/WD repeat-containing protein TBL1XR1 isoform X1 [K04508]
  TBL1X (118636648): F-box-like/WD repeat-containing protein TBL1X isoform X1 [K04508]
  SOD2 (118621119): superoxide dismutase [Mn], mitochondrial [K04564; EC 1.15.1.1]
  118618825: LOW QUALITY PROTEIN: bone morphogenetic protein 4-like [K04662]
  BMP4 (118633302): bone morphogenetic protein 4 isoform X1 [K04662]
  ROS1 (118621447): proto-oncogene tyrosine-protein kinase ROS isoform X1 [K05088; EC 2.7.10.1]
  SRC (118618720): proto-oncogene tyrosine-protein kinase Src isoform X1 [K05704; EC 2.7.10.2]
  PFN3 (118616559): profilin-3 [K05759]
  PFN2 (118617829): profilin-2 isoform X1 [K05759]
  PFN4 (118631257): profilin-4 [K05759]
  PFN1 (118633830): profilin-1 [K05759]
  SHC1 (118637475): SHC-transforming protein 1 isoform X1 [K06279]
  UBE2D3 (118615169): ubiquitin-conjugating enzyme E2 D3 isoform X1 [K06689; EC 2.3.2.23]
  UBE2D2 (118615188): ubiquitin-conjugating enzyme E2 D2 isoform X1 [K06689; EC 2.3.2.23]
  118632189: LOW QUALITY PROTEIN: ubiquitin-conjugating enzyme E2 D3-like [K06689; EC 2.3.2.23]
  UBE2D1 (118632553): ubiquitin-conjugating enzyme E2 D1 [K06689; EC 2.3.2.23]
  118635861: ubiquitin-conjugating enzyme E2 D2B-like [K06689; EC 2.3.2.23]
  118635956: ubiquitin-conjugating enzyme E2 4-like [K06689; EC 2.3.2.23]
  118635965: ubiquitin-conjugating enzyme E2 4-like [K06689; EC 2.3.2.23]
  118636090: ubiquitin-conjugating enzyme E2 D4-like [K06689; EC 2.3.2.23]
  118636093: ubiquitin-conjugating enzyme E2 2-like [K06689; EC 2.3.2.23]
  118636094: ubiquitin-conjugating enzyme E2 2-like [K06689; EC 2.3.2.23]
  118636097: ubiquitin-conjugating enzyme E2 2-like [K06689; EC 2.3.2.23]
  118636211: ubiquitin-conjugating enzyme E2 D2B-like [K06689; EC 2.3.2.23]
  118636685: ubiquitin-conjugating enzyme E2 D4-like [K06689; EC 2.3.2.23]
  118640865: LOW QUALITY PROTEIN: ubiquitin-conjugating enzyme E2 D3-like [K06689; EC 2.3.2.23]
  PTPN11 (118639877): tyrosine-protein phosphatase non-receptor type 11 isoform X1 [K07293; EC 3.1.3.48]
  TEC (118625824): tyrosine-protein kinase Tec [K07364; EC 2.7.10.2]
  KRAS (118624619): GTPase KRas isoform X1 [K07827]
  NR2E1 (118621350): nuclear receptor subfamily 2 group E member 1 [K08545]
  CYLD (118638506): ubiquitin carboxyl-terminal hydrolase CYLD [K08601; EC 3.4.19.12]
  TNIK (118616863): TRAF2 and NCK-interacting protein kinase isoform X1 [K08840; EC 2.7.11.1]
  FRK (118620742): tyrosine-protein kinase FRK [K08892; EC 2.7.10.2]
  MEF2A (118641005): myocyte-specific enhancer factor 2A isoform X1 [K09260]
  TBX2 (118634195): T-box transcription factor TBX2 [K10176]
  RASA3 (118622619): ras GTPase-activating protein 3 [K12380]
  DUOX2 (118634032): dual oxidase 2 [K13411; EC 1.6.3.1, 1.11.1.-]
  DUOX1 (118643623): dual oxidase 1 [K13411; EC 1.6.3.1, 1.11.1.-]
  BMPR1B (118631469): bone morphogenetic protein receptor type-1B [K13578; EC 2.7.11.30]
  XPO1 (118630503): exportin-1 isoform X1 [K14290]
  YWHAB (118618301): 14-3-3 protein beta/alpha [K16197]
  118627272: LOW QUALITY PROTEIN: 14-3-3 protein zeta/delta-like [K16197]
  YWHAQ (118631194): 14-3-3 protein theta [K16197]
  YWHAZ (118631396): 14-3-3 protein zeta/delta [K16197]
  118635359: 14-3-3 protein zeta/delta-like [K16197]
  118636127: LOW QUALITY PROTEIN: 14-3-3 protein beta/alpha-like [K16197]
  SPRY2 (118622652): protein sprouty homolog 2 [K17383]
  CNKSR2 (118635714): connector enhancer of kinase suppressor of Ras 2 [K17536]
  STRN (118630525): striatin 1/3/4 [K17608]
  STRN4 (118638275): striatin 1/3/4 [K17608]
  STRN3 (118639893): striatin 1/3/4 [K17608]
  KSR2 (118640389): kinase suppressor of Ras 2 [K18529; EC 2.7.11.1]
  RREB1 (118626486): ras-responsive element-binding protein 1 isoform X1 [K20210]
  PROX1 (118637807): prospero homeobox protein 1 [K20211]
  DUSP10 (118640533): dual specificity protein phosphatase 10 [K20216; EC 3.1.3.16, 3.1.3.48]
  IPO7 (118627641): importin-7 isoform X1 [K20223]
  CIC (118638462): protein capicua homolog isoform X1 [K20225]
  DOK2 (118615331): docking protein 2 [K20234]
  SAMD10 (118618777): sterile alpha motif domain-containing protein 10/12 [K28209]
  SAMD12 (118631824): sterile alpha motif domain-containing protein 10/12 [K28209]

Name of this pathway: MAPK signaling pathway - fly - Molossus molossus (Pallas's mastiff bat)
KEGG pathway mmf04013
Class: Environmental Information Processing > Signal transduction
